A KEGG organism pathway
Organism: Mesomycoplasma moatsii (Prokaryotes > Bacteria > Mycoplasmatota > Mesomycoplasma)
Derived from the reference map by orthology, which does not show that the pathway is active here.
Only part of this genome's gene assignments is listed here.

Interactions and regulation (reference wiring, genes placed by orthology)
- Orthophosphate is linked to pstA (relation type not given).
- Adenosine/Inosine/Uridine is linked to V5E84_02740 [nupA] (relation type not given).

Genes
- pstA (V5E84_00675): phosphate transport system permease protein [K02037, K02038]
- V5E84_03145: ABC transporter ATP-binding protein [K11050]
- V5E84_02740: ABC transporter ATP-binding protein [K23537]

Name of this pathway: ABC transporters - Mesomycoplasma moatsii
KEGG pathway mmoa02010
Class: Environmental Information Processing > Membrane transport

The ATP-binding cassette (ABC) transporters form one of the largest known protein families, and are widespread in bacteria, archaea, and eukaryotes. They couple ATP hydrolysis to active transport of a wide variety of substrates such as ions, sugars, lipids, sterols, peptides, proteins, and drugs. The structure of a prokaryotic ABC transporter usually consists of three components; typically two integral membrane proteins each having six transmembrane segments, two peripheral proteins that bind and hydrolyze ATP, and a periplasmic (or lipoprotein) substrate-binding protein. Many of the genes for the three components form operons as in fact observed in many bacterial and archaeal genomes. On the other hand, in a typical eukaryotic ABC transporter, the membrane spanning protein and the ATP-binding protein are fused, forming a multi-domain protein with the membrane-spanning domain (MSD) and the nucleotide-binding domain (NBD).
